Organism: Suillus luteus UH-Slu-Lm8-n1. Proteins placed by automatic annotation (unreviewed entries).

Sub-pathway: L-alpha-aminoadipate from 2-oxoglutarate
Step 1 of 5: homocitrate synthase (EC 2.3.3.14). Genes: CY34DRAFT_799875 (A0A0D0BLY7)
  acetyl-CoA + 2-oxoglutarate + H2O = (2R)-homocitrate + CoA + H(+) [RHEA:12929]
Step 3 of 5: homoaconitate hydratase (EC 4.2.1.36). Genes: CY34DRAFT_807533 (A0A0C9ZQX0)
  (2R,3S)-homoisocitrate = cis-homoaconitate + H2O [RHEA:15485]

Sub-pathway: L-lysine from L-alpha-aminoadipate (fungal route)
Step 1 of 3: L-2-aminoadipate reductase (EC 1.2.1.95); L-aminoadipate-semialdehyde dehydrogenase (EC 1.2.1.31). Genes: lys2 (CY34DRAFT_812293, A0A0D0AB05)
  (S)-2-amino-6-oxohexanoate + AMP + diphosphate + NADP(+) = L-2-aminoadipate + NADPH + ATP + H(+) [RHEA:46936]
  (S)-2-amino-6-oxohexanoate + NAD(+) + H2O = L-2-aminoadipate + NADH + 2 H(+) [RHEA:12308]
  (S)-2-amino-6-oxohexanoate + NADP(+) + H2O = L-2-aminoadipate + NADPH + 2 H(+) [RHEA:12304]
Step 3 of 3: saccharopine dehydrogenase (NAD(+), L-lysine-forming) (EC 1.5.1.7). Genes: CY34DRAFT_123367 (A0A0D0BJG5)
  L-saccharopine + NAD(+) + H2O = L-lysine + 2-oxoglutarate + NADH + H(+) [RHEA:12440]

Pathway: L-lysine biosynthesis via AAA pathway (amino-acid biosynthesis) in Suillus luteus UH-Slu-Lm8-n1.
